Na+-translocating NADH dehydrogenase in Klebsiella variicola 342

Genome GCF_000019565.1 (Gammaproteobacteria); 6 of 7 orthologous groups present.

- NqrA, Na+-transporting NADH:ubiquinone oxidoreductase, subunit NqrA (COG1726; EC 7.2.1.1): KPK_RS21290 (WP_012542792.1, 447 aa)
- NqrB, Na+-transporting NADH:ubiquinone oxidoreductase, subunit NqrB (COG1805; EC 7.2.1.1): KPK_RS21285 (WP_012542791.1, 412 aa)
- NqrC, Na+-transporting NADH:ubiquinone oxidoreductase, subunit NqrC (COG2869; EC 7.2.1.1): KPK_RS21280 (WP_008805266.1, 264 aa)
- NqrE, Na+-transporting NADH:ubiquinone oxidoreductase, subunit NqrE (COG2209; EC 7.2.1.1): KPK_RS21270 (WP_004177335.1, 198 aa)
- NqrF, Na+-transporting NADH:ubiquinone oxidoreductase, subunit NqrF (COG2871; EC 7.2.1.1): KPK_RS21265 (WP_012542790.1, 407 aa)
- NqrM, Na+-NQR maturation protein NqrM (COG2991): KPK_RS21260 (WP_004204638.1, 71 aa)
Not found in this genome: NqrD (COG1347)
